Pathway: Polycomb repressive complex - Cyprinodon tularosa (White Sands pupfish)
KEGG pathway ctul03083
Organism: Cyprinodon tularosa (White Sands pupfish) (Eukaryotes > Animals > Fishes > other Teleostei)
Projected from a reference pathway through KEGG orthologs, so not all of it need apply to this organism.
Class: Genetic Information Processing > Chromosome

Genes:
- skp1 (119797962): S-phase kinase-associated protein 1 [K03094]
- 119772800: casein kinase II subunit beta [K03115]
- csnk2b (119778027): casein kinase II subunit beta [K03115]
- max (119785635): Max protein [K04453]
- 119787578: Max protein [K04453]
- crebbpb (119773172): CREB binding protein b isoform X1 [K04498; EC 2.3.1.48]
- crebbpa (119787552): CREB-binding protein isoform X1 [K04498; EC 2.3.1.48]
- ep300a (119790981): histone acetyltransferase p300 isoform X1 [K04498; EC 2.3.1.48]
- ep300b (119799453): histone acetyltransferase p300 isoform X1 [K04498; EC 2.3.1.48]
- tfdp1a (119786386): transcription factor Dp-1 [K04683]
- 119774198: probable histone deacetylase 1-B [K06067; EC 3.5.1.98]
- 119786975: probable histone deacetylase 1-B [K06067; EC 3.5.1.98]
- 119790789: histone deacetylase 2 [K06067; EC 3.5.1.98]
- ube2d2 (119778420): ubiquitin-conjugating enzyme E2 D2 [K06689; EC 2.3.2.23]
- 119779712: ubiquitin-conjugating enzyme E2 D2-like isoform X1 [K06689; EC 2.3.2.23]
- ube2d4 (119783948): ubiquitin-conjugating enzyme E2 D4 [K06689; EC 2.3.2.23]
- 119784551: ubiquitin-conjugating enzyme E2 2-like [K06689; EC 2.3.2.23]
- 119789101: ubiquitin-conjugating enzyme E2 D4-like [K06689; EC 2.3.2.23]
- bap1 (119779985): ubiquitin carboxyl-terminal hydrolase BAP1 [K08588; EC 3.4.19.12]
- yy1b (119784141): transcription factor YY [K09201]
- yy1a (119784251): transcription factor YY [K09201]
- 119789428: transcription factor E2F6 [K09390]
- e2f6 (119796716): transcription factor E2F6 [K09390]
- 119782031: forkhead box protein K2-like [K09404]
- ogt.1 (119792481): UDP-N-acetylglucosamine--peptide N-acetylglucosaminyltransferase 110 kDa subunit isoform X1 [K09667; EC 2.4.1.255]
- kdm2aa (119772942): lysine (K)-specific demethylase 2Aa isoform X1 [K10276; EC 1.14.11.27]
- kdm2ba (119784952): lysine (K)-specific demethylase 2Ba isoform X1 [K10276; EC 1.14.11.27]
- kdm2ab (119788321): lysine-specific demethylase 2A [K10276; EC 1.14.11.27]
- kdm2bb (119789003): lysine-specific demethylase 2B isoform X1 [K10276; EC 1.14.11.27]
- 119779914: E3 ubiquitin-protein ligase RING2-A-like isoform X1 [K10695; EC 2.3.2.27]
- rnf2 (119794159): E3 ubiquitin-protein ligase RING2 [K10695; EC 2.3.2.27]
- rbbp4 (119789548): histone-binding protein RBBP4 [K10752]
- ezh2 (119791669): histone-lysine N-methyltransferase EZH2 [K11430; EC 2.1.1.356]
- 119790214: E3 SUMO-protein ligase CBX4-like [K11452; EC 2.3.2.-]
- 119798334: uncharacterized protein LOC119798334 [K11452; EC 2.3.2.-]
- cbx6a (119796302): chromobox protein 6 [K11453]
- cbx7b (119791005): chromobox protein 7 [K11454]
- cbx7a (119799484): chromobox protein 7 [K11454]
- cbx8b (119790217): chromobox protein 8 [K11455]
- phc1 (119783021): polyhomeotic-like protein 1 [K11456]
- 119795024: polyhomeotic-like protein 1 [K11456]
- phc2b (119773557): polyhomeotic-like protein 2 [K11457]
- phc2a (119799194): polyhomeotic-like protein 2 [K11457]
- phc3b (119791694): polyhomeotic-like protein 3 [K11458]
- bmi1a (119773504): polycomb group RING finger protein 4 [K11459]
- 119779355: polycomb group RING finger protein 2 [K11460]
- 119797874: polycomb protein SCMH1 [K11461]
- eed (119781563): polycomb protein EED [K11462]
- suz12b (119788477): polycomb protein SUZ12 [K11463]
- 119796889: polycomb protein SUZ12 [K11463]
- 119777068: sex comb on midleg-like protein 2 [K11465]
- scml2 (119782337): sex comb on midleg-like protein 2 [K11465]
- phf1 (119774759): PHD finger protein 1 [K11467]
- yaf2 (119798143): YY1-associated factor 2 [K11468]
- 119799112: YY1-associated factor 2 [K11468]
- rybpb (119783623): RING1 and YY1-binding protein [K11469]
- pcgf6 (119792722): polycomb group RING finger protein 6 [K11470]
- asxl1 (119789392): additional sex combs-like protein [K11471]
- asxl2 (119792771): additional sex combs-like protein [K11471]
- jarid2b (119784821): protein Jumonji [K11478]
- aurkb (119791493): aurora kinase B [K11479; EC 2.7.11.1]
- mtf2 (119794771): metal regulatory transcription factor 2 [K11485]
- phf19 (119779500): PHD finger protein 19 [K11486]
- pcgf1 (119798603): polycomb group RING finger protein 1 [K11487]
- 119788054: polycomb group RING finger protein 3 [K11488]
- 119787735: polycomb group RING finger protein 5 [K11489]
- cbx3b (119772781): chromobox protein homolog 3b [K11586]
- cbx3a (119793191): chromobox protein homolog 3a [K11586]
- dcaf7 (119783357): DDB1- and CUL4-associated factor 7 [K11805]
- 119792235: DDB1- and CUL4-associated factor 7-like [K11805]
- usp7 (119780326): ubiquitin carboxyl-terminal hydrolase 7 isoform X1 [K11838; EC 3.4.19.12]
- usp45 (119773301): ubiquitin carboxyl-terminal hydrolase 45 isoform X1 [K11844; EC 3.4.19.12]
- usp16 (119789507): ubiquitin carboxyl-terminal hydrolase 16 isoform X1 [K11844; EC 3.4.19.12]
- tex10 (119787279): pre-rRNA-processing protein IPI1 [K14827]
- 119772072: COMPASS component SWD3 [K14963]
- hcfc1a (119790366): host cell factor 1a [K14966]
- hcfc1b (119792004): host cell factor 1b [K14966]
- ezh1 (119778867): histone-lysine N-methyltransferase EZH1 [K17451; EC 2.1.1.356]
- 119783243: zinc finger protein AEBP2 [K17452]
- aebp2 (119788036): zinc finger protein AEBP2 [K17452]
- 119796290: autism susceptibility gene 2 protein [K23214]
- bcor (119792830): bcl-6 corepressor [K23215]
- 119794421: methyl-CpG-binding domain protein 5 [K23219]
- magl (119784146): MAX gene-associated protein [K23399]
- mgaa (119793681): MAX gene-associated protein [K23399]
- bcorl1 (119786259): BCL-6 corepressor-like protein 1 [K26199]
- fbrs (119782487): fibrosin-1 [K26253]
- fbrsl1 (119775587): fibrosin-1-like protein [K26254]
- lcor (119798503): ligand-dependent corepressor [K26260]
- sfmbt2 (119788039): scm-like with four MBT domains protein [K26269]
- sfmbt1 (119789589): scm-like with four MBT domains protein [K26269]
- mbd6 (119789217): methyl-CpG-binding domain protein 6 [K26585]
